# Efferocytosis - Drosophila ananassae
KEGG pathway dan04148
Organism: Drosophila ananassae (Eukaryotes > Animals > Insects > Diptera)
Derived from the reference map by orthology, which does not show that the pathway is active here.
Class: Cellular Processes > Transport and catabolism

Interactions and regulation (reference wiring, genes placed by orthology)
  Key: -> activation, -| inhibition, => induced expression, =| repressed expression, --- binding, -+- dissociation, ..> indirect effect, -/- lost interaction, ... state change.
  6507931 [ANO4] ... Phosphatidylserine
  ATP8A/6502322 [ATP11]/6502740 [ATP11] --- CDC50
  ATP8A/6502322 [ATP11]/6502740 [ATP11] ... Phosphatidylserine
  6501606 [CALR] --- LRP1
  LRP1 --- ced-6
  ced-6 -> Rac1 group (Rac1, RhoL, Mtl, Rac2)
  drpr --- ced-6
  Dsor1 phosphorylates rl
  rl => SERCA (indirect effect)
  SERCA -| CaMKII (indirect effect)
  CaMKII phosphorylates p38a/p38b/6501659 [P38]
  p38a/p38b/6501659 [P38] phosphorylates MAPk-Ak2
  Crk -> mbc (binding/association)
  mbc -> Rac1 group
  Ced-12 --- mbc
  6498093 [RAB5B] --- Vps8/Vps16A
  Mkp3 -| rl
  Vps16A --- 6499820 [RAB7A]

Genes
  Decay (6500718): caspase-3 [K04397; EC 3.4.22.60]
  Drice (6501437): caspase [K04397; EC 3.4.22.60]
  Sk1 (6505204): sphingosine kinase 1 [K04718; EC 2.7.1.91]
  Sk2 (6506895): sphingosine kinase 2 [K04718; EC 2.7.1.91]
  iPLA2-VIA (6507312): 85/88 kDa calcium-independent phospholipase A2 isoform X1 [K16343; EC 3.1.1.4]
  Tace (6501584): ADAM 17-like protease isoform X1 [K06059; EC 3.4.24.86]
  kuz (6505589): uncharacterized protein LOC6505589 isoform X1 [K06704; EC 3.4.24.81]
  6506009: uncharacterized protein LOC6506009 isoform X1 [K06704; EC 3.4.24.81]
  tgo (6501207): aryl hydrocarbon receptor nuclear translocator homolog [K09097]
  rl (6496775): mitogen-activated protein kinase ERK-A isoform X3 [K04371; EC 2.7.11.24]
  Dsor1 (6492918): dual specificity mitogen-activated protein kinase kinase dSOR1 isoform X1 [K04368; EC 2.7.12.2]
  CrebB (6505093): cyclic AMP response element-binding protein B isoform X1 [K05870]
  SERCA (6494911): calcium-transporting ATPase sarcoplasmic/endoplasmic reticulum type isoform X2 [K05853; EC 7.2.2.10]
  CaMKII (6505477): calcium/calmodulin-dependent protein kinase type II alpha chain isoform X3 [K04515; EC 2.7.11.17]
  p38a (6501658): mitogen-activated protein kinase p38a [K04441; EC 2.7.11.24]
  6501659: putative mitogen-activated protein kinase 14C [K04441; EC 2.7.11.24]
  p38b (6505703): mitogen-activated protein kinase p38b [K04441; EC 2.7.11.24]
  MAPk-Ak2 (6504147): MAP kinase-activated protein kinase 2 [K04443; EC 2.7.11.1]
  Mkp3 (6493651): dual specificity protein phosphatase Mpk3 [K04459; EC 3.1.3.16, 3.1.3.48]
  6507931: anoctamin-4 [K19499]
  ATP8A (6494051): probable phospholipid-transporting ATPase IA isoform X3 [K14802; EC 7.6.2.1]
  6502322: probable phospholipid-transporting ATPase IF isoform X1 [K26934; EC 7.6.2.1]
  6502740: probable phospholipid-transporting ATPase IF isoform X1 [K26934; EC 7.6.2.1]
  CDC50 (6502135): cell cycle control protein 50A isoform X1 [K26935]
  Fak (6495456): focal adhesion kinase 1 isoform X2 [K05725; EC 2.7.10.2]
  Crk (6506057): adapter molecule Crk isoform X1 [K04438]
  Ced-12 (6504240): engulfment and cell motility protein 1 [K12366]
  mbc (6499060): dedicator of cytokinesis protein 1 isoform X5 [K13708]
  Rac1 (6492943): ras-related protein Rac1 [K04392]
  RhoL (6498856): ras-like GTP-binding protein RhoL [K04392]
  Mtl (6499091): ras-related C3 botulinum toxin substrate 1 [K04392]
  Rac2 (6506427): ras-related protein Rac2 [K04392]
  6501606: calreticulin [K08057]
  LRP1 (6495196): low-density lipoprotein receptor-related protein 1 [K04550]
  drpr (6507598): protein draper isoform X1 [K24068]
  ced-6 (6495353): PTB domain-containing adapter protein ced-6 isoform X1 [K23285]
  6498093: ras-related protein Rab-5B [K07888, K07889]
  Vps8 (6493766): vacuolar protein sorting-associated protein 8 homolog [K20178]
  Vps16A (6499384): vacuolar protein sorting-associated protein 16 homolog [K20180]
  Rab14 (6497700): ras-related protein Rab-14 isoform X1 [K07881]
  6499820: ras-related protein Rab-7a [K07897; EC 3.6.5.2]
  arg (6504609): arginase-1 [K01476; EC 3.5.3.1]
  6496492: ornithine decarboxylase 1 [K01581; EC 4.1.1.17]
  whd (6493971): carnitine O-palmitoyltransferase 1, liver isoform isoform X1 [K08765; EC 2.3.1.21]
  RFeSP (6496864): cytochrome b-c1 complex subunit Rieske, mitochondrial [K00411; EC 7.1.1.8]
  exd (6502886): homeobox protein extradenticle isoform X1 [K09355]
  6498606: lipase 3 isoform X1 [K01052; EC 3.1.1.13]
  6500173: lipase 3 [K01052; EC 3.1.1.13]
  6497593: group XV phospholipase A2 [K06129; EC 3.1.1.5]
  csw (6504142): tyrosine-protein phosphatase corkscrew isoform X3 [K07293; EC 3.1.3.48]
